Iron-sulfur cluster biosynthesis in Pantoea agglomerans

Class: Cofactor biosynthesis. Proteins placed by automatic annotation (unreviewed entries).

Member: cysteine desulfurase (EC 2.8.1.7). Genes: iscS (NCTC9381_01388, A0A379ACA9)
  (sulfur carrier)-H + L-cysteine = (sulfur carrier)-SH + L-alanine [RHEA:43892]
